One subsystem of EMBL GEMs Chlorobium ferrooxidans DSM 13031, a genome-scale metabolic model of Chlorobium ferrooxidans DSM 13031: 11 reactions and 13 genes.
The model file names no subsystems; reactions are grouped by the subsystem or pathway that their identifiers have in BiGG, VMH, KEGG or MetaCyc, so a group may be only a fragment of its pathway.

reaction | equation | compartment | EC | gene rule | PMID
Fumarase | Fumarate + H2O <=> L-Malate | cytosol | 4.2.1.2 | WP_006365825.1 or WP_006365832.1 | -
Malate dehydrogenase | L-Malate + NAD+ <=> H+ + NADH + Oxaloacetate | cytosol | 1.1.1.37 | WP_006366203.1 | -
Citrate synthase | Acetyl-CoA + H2O + Oxaloacetate => Citrate + CoA + H+ | cytosol | 2.3.3.3 | WP_006365367.1 | -
ATP-Citrate lyase | ATP + Citrate + CoA => Acetyl-CoA + ADP + Oxaloacetate + Phosphate | cytosol | 4.1.3.6 | WP_006366011.1 and WP_006366012.1 | -
Aconitase | Citrate <=> Isocitrate | cytosol | 4.2.1.3 | WP_006366423.1 | -
Aconitase (half-reaction B, Isocitrate hydro-lyase) | Cis-Aconitate + H2O <=> Isocitrate | cytosol | 4.2.1.3 | WP_006366423.1 | -
Isocitrate dehydrogenase (NADP) | Isocitrate + NADP+ <=> 2-Oxoglutarate + CO2 + NADPH | cytosol | 1.1.1.42 | WP_006365248.1 | -
Ferredoxin oxidoreductase | 2-Oxoglutarate + CoA + Ferredoxin (oxidized form 4:2) => CO2 + H+ + Succinyl-CoA + Ferredoxin (reduced form 4:2) | cytosol | - | WP_006366367.1 and WP_006366368.1 | -
Succinyl-CoA synthetase (ADP-forming) | ATP + CoA + Succinate <=> ADP + Phosphate + Succinyl-CoA | cytosol | 6.2.1.5 | WP_006366233.1 and WP_006367384.1 | -
2 oxoglutarate decarboxylase | 2-Oxoglutarate + H+ => CO2 + Succinic semialdehyde | cytosol | 4.1.1.71 | WP_006365371.1 | -
Aconitase (half-reaction A, Citrate hydro-lyase) | Citrate <=> Cis-Aconitate + H2O | cytosol | 4.2.1.3 | WP_006366423.1 | -

Genes: WP_006366011.1, WP_006366012.1, WP_006366423.1, WP_006365367.1, WP_006365825.1, WP_006365832.1, WP_006365248.1, WP_006366203.1, WP_006366367.1, WP_006366368.1, WP_006365371.1, WP_006366233.1, WP_006367384.1

Subsystem: Citric Acid Cycle